L-leucine biosynthesis in Bacteroides thetaiotaomicron VPI-5482

Class: Amino-acid biosynthesis. Proteins placed by automatic annotation (unreviewed entries).

Sub-pathway: L-leucine from 3-methyl-2-oxobutanoate
Step 1 of 4: 2-isopropylmalate synthase (EC 2.3.3.13). Genes: leuA (BT_1861, Q8A6L6)
  3-methyl-2-oxobutanoate + acetyl-CoA + H2O = (2S)-2-isopropylmalate + CoA + H(+) [RHEA:21524]
Step 2 of 4: 3-isopropylmalate dehydratase (EC 4.2.1.33). Genes: BT_1859 (Q8A6L8)
  (2R,3S)-3-isopropylmalate = (2S)-2-isopropylmalate [RHEA:32287]
Step 4 of 4: branched-chain-amino-acid transaminase (EC 2.6.1.42). Genes: BT_3892 (Q8A0X9)
  L-valine + 2-oxoglutarate = 3-methyl-2-oxobutanoate + L-glutamate [RHEA:24813]
  L-isoleucine + 2-oxoglutarate = (S)-3-methyl-2-oxopentanoate + L-glutamate [RHEA:24801]
  L-leucine + 2-oxoglutarate = 4-methyl-2-oxopentanoate + L-glutamate [RHEA:18321]
